Base excision repair - Candidatus Liberibacter africanus
KEGG pathway lau03410
Organism: Candidatus Liberibacter africanus (Prokaryotes > Bacteria > Alphaproteobacteria > Liberibacter)
Derived from the reference map by orthology, which does not show that the pathway is active here.
Class: Genetic Information Processing > Replication and repair

Genes:
* G293_01525: endonuclease III [K10773; EC 3.2.2.-, 4.2.99.18]
* G293_05020: uracil-DNA glycosylase [K03648; EC 3.2.2.27]
* G293_03270: formamidopyrimidine-DNA glycosylase [K10563; EC 3.2.2.23, 4.2.99.18]
* G293_02020: putative uracil-DNA glycosylase [K21929; EC 3.2.2.27]
* G293_01105: exodeoxyribonuclease III protein [K01142; EC 3.1.11.2]
* G293_04045: single-stranded-DNA-specific exonuclease protein [K07462; EC 3.1.-.-]
* G293_04485: NAD-dependent DNA ligase LigA [K01972; EC 6.5.1.2]
